L-arginine biosynthesis in Methylovulum psychrotolerans

Class: Amino-acid biosynthesis. Proteins placed by automatic annotation (unreviewed entries).

Sub-pathway: N(2)-acetyl-L-ornithine from L-glutamate
Step 1 of 4: amino-acid N-acetyltransferase (EC 2.3.1.1). Genes: argA (AADEFJLK_01379, A0A2S5CPT1)
  L-glutamate + acetyl-CoA = N-acetyl-L-glutamate + CoA + H(+) [RHEA:24292]
Step 1 of 4: amino-acid N-acetyltransferase (EC 2.3.1.1); glutamate N-acetyltransferase (EC 2.3.1.35). Genes: argJ (AADEFJLK_01530, A0A1Z4BW70)
  L-glutamate + acetyl-CoA = N-acetyl-L-glutamate + CoA + H(+) [RHEA:24292]
  N(2)-acetyl-L-ornithine + L-glutamate = N-acetyl-L-glutamate + L-ornithine [RHEA:15349]
Step 2 of 4: acetylglutamate kinase (EC 2.7.2.8). Genes: argB (AADEFJLK_01005, A0A1Z4BUF3)
  N-acetyl-L-glutamate + ATP = N-acetyl-L-glutamyl 5-phosphate + ADP [RHEA:14629]
Step 3 of 4: N-acetyl-gamma-glutamyl-phosphate reductase (EC 1.2.1.38). Genes: argC (AADEFJLK_00562, A0A2S5CRV0)
  N-acetyl-L-glutamate 5-semialdehyde + phosphate + NADP(+) = N-acetyl-L-glutamyl 5-phosphate + NADPH + H(+) [RHEA:21588]
Step 4 of 4: acetylornithine transaminase (EC 2.6.1.11). Genes: argD (AADEFJLK_03271, A0A2S5CJ12)
  N(2)-acetyl-L-ornithine + 2-oxoglutarate = N-acetyl-L-glutamate 5-semialdehyde + L-glutamate [RHEA:18049]

Sub-pathway: carbamoyl phosphate from bicarbonate
Step 1 of 1: carbamoyl-phosphate synthase (glutamine-hydrolyzing) (EC 6.3.5.5). Genes: carA (AADEFJLK_02530, A0A2S5CLH3)
  hydrogencarbonate + L-glutamine + 2 ATP + H2O = carbamoyl phosphate + L-glutamate + 2 ADP + phosphate + 2 H(+) [RHEA:18633]
  L-glutamine + H2O = L-glutamate + NH4(+) [RHEA:15889]
Step 1 of 1: carbamoyl-phosphate synthase (glutamine-hydrolyzing) (EC 6.3.5.5); carbamoyl-phosphate synthase (ammonia) (EC 6.3.4.16). Genes: carB (AADEFJLK_02533, A0A1Z4C0W0)
  hydrogencarbonate + L-glutamine + 2 ATP + H2O = carbamoyl phosphate + L-glutamate + 2 ADP + phosphate + 2 H(+) [RHEA:18633]
  hydrogencarbonate + NH4(+) + 2 ATP = carbamoyl phosphate + 2 ADP + phosphate + 2 H(+) [RHEA:18029]

Sub-pathway: L-arginine from L-ornithine and carbamoyl phosphate
Step 2 of 3: argininosuccinate synthase (EC 6.3.4.5). Genes: argG (AADEFJLK_01889, A0A2S5CNS2)
  L-citrulline + L-aspartate + ATP = 2-(N(omega)-L-arginino)succinate + AMP + diphosphate + H(+) [RHEA:10932]
Step 3 of 3: argininosuccinate lyase (EC 4.3.2.1). Genes: argH (AADEFJLK_00743, A0A2S5CSI8)
  2-(N(omega)-L-arginino)succinate = fumarate + L-arginine [RHEA:24020]
